Organism: Carex littledalei. Proteins placed by automatic annotation (unreviewed entries).

Sub-pathway: protein N(6)-(lipoyl)lysine from octanoyl-[acyl-carrier-protein]
Step 2 of 2: lipoyl synthase (EC 2.8.1.8). Genes: LIP1P (FCM35_KLT07647, A0A833R004), LIP1 (FCM35_KLT17203, A0A833VGZ0)
  [[Fe-S] cluster scaffold protein carrying a second [4Fe-4S](2+) cluster] + N(6)-octanoyl-L-lysyl-[protein] + 2 oxidized [2Fe-2S]-[ferredoxin] + 2 S-adenosyl-L-methionine + 4 H(+) = [[Fe-S] cluster scaffold protein] + N(6)-[(R)-dihydrolipoyl]-L-lysyl-[protein] + 4 Fe(3+) + 2 hydrogen sulfide + 2 5'-deoxyadenosine + 2 L-methionine + 2 reduced [2Fe-2S]-[ferredoxin] [RHEA:16585]

Not placed at a step:
Other members. Genes: FCM35_KLT12599 (A0A833QEF8), FCM35_KLT12346 (A0A833QG29)

Pathway: protein lipoylation via endogenous pathway (protein modification) in Carex littledalei.
